A KEGG organism pathway
Organism: Comamonas sp. B21-038 (Prokaryotes > Bacteria > Betaproteobacteria > Comamonas)
The steps and any description are KEGG's general ones. This genome's genes are matched to them by orthology.
Only part of this genome's gene assignments is listed here.

Reaction sequence 1:
(1) D-Glucose 1-phosphate => dTDP-glucose. dTTP + D-Glucose 1-phosphate <=> Diphosphate + dTDP-glucose (R02328, EC 2.7.7.24). Catalysed by glucose-1-phosphate thymidylyltransferase: rfbA (MJ205_23265).
(2) dTDP-glucose => dTDP-4-oxo-6-deoxy-D-glucose. dTDP-glucose <=> dTDP-4-oxo-6-deoxy-D-glucose + H2O (R06513, EC 4.2.1.46). Catalysed by dTDP-glucose 4,6-dehydratase: rfbB (MJ205_23255).
(3) dTDP-4-oxo-6-deoxy-D-glucose <=> dTDP-4-dehydro-beta-L-rhamnose (R06514, EC 5.1.3.13). Catalysed by dTDP-4-dehydrorhamnose 3,5-epimerase: rfbC (MJ205_23270).
(4) dTDP-4-dehydro-beta-L-rhamnose => dTDP-L-rhamnose. dTDP-L-rhamnose + NADP+ <=> dTDP-4-dehydro-beta-L-rhamnose + NADPH + H+ (R02777, EC 1.1.1.133). Catalysed by dTDP-4-dehydrorhamnose reductase: rfbD (MJ205_23260).

This pathway is Polyketide sugar unit biosynthesis - Comamonas sp. B21-038.
KEGG pathway comb00523
Class: Metabolism > Metabolism of terpenoids and polyketides

Modules complete in this genome:
  dTDP-L-Rha biosynthesis, Glc-1P => dTDP-L-Rha (M00793)
